Organism: Cenchrus purpureus
Source: MapMan bin assignment (PLAZA 5.0)

Genes assigned to this bin (4):
GWHGAORA018506, GWHGAORA019390, GWHGAORA019423, GWHGAORA051203

MapMan bin: Vesicle trafficking > post-Golgi trafficking > vesicle tethering > HOPS/CORVET tethering complexes > HOPS-specific component VPS39
Identifier: 22.3.4.9.5
Parent bin: Vesicle trafficking > post-Golgi trafficking > vesicle tethering > HOPS/CORVET tethering complexes
